L-alanine degradation via dehydrogenase pathway in Nocardiopsis dassonvillei subsp. dassonvillei DSM 43111

Class: Amino-acid degradation. Proteins placed by automatic annotation (unreviewed entries).

Sub-pathway: NH(3) and pyruvate from L-alanine
Step 1 of 1: alanine dehydrogenase (EC 1.4.1.1). Genes: Ndas_0622 (D7AXJ5)
  L-alanine + NAD(+) + H2O = pyruvate + NH4(+) + NADH + H(+) [RHEA:18405]
